Organism: Nitrospirillum iridis. Proteins placed by automatic annotation (unreviewed entries).

Sub-pathway: XMP from xanthine
Step 1 of 1: xanthine phosphoribosyltransferase (EC 2.4.2.22); hypoxanthine phosphoribosyltransferase (EC 2.4.2.8). Genes: gpt (FHS74_004124, A0A7X0B2L7)
  XMP + diphosphate = xanthine + 5-phospho-alpha-D-ribose 1-diphosphate [RHEA:10800]
  IMP + diphosphate = hypoxanthine + 5-phospho-alpha-D-ribose 1-diphosphate [RHEA:17973]
  GMP + diphosphate = guanine + 5-phospho-alpha-D-ribose 1-diphosphate [RHEA:25424]

Pathway: XMP biosynthesis via salvage pathway (purine metabolism) in Nitrospirillum iridis.
